Organism: Brucella canis ATCC 23365. Proteins placed by automatic annotation (unreviewed entries).

Member: lipid IVA 3-deoxy-D-manno-octulosonic acid transferase (EC 2.4.99.12). Genes: BCAN_B0216 (A9MDX0)
  lipid IVA (E. coli) + CMP-3-deoxy-beta-D-manno-octulosonate = alpha-Kdo-(2->6)-lipid IVA (E. coli) + CMP + H(+) [RHEA:28066]

Pathway: LPS core biosynthesis (bacterial outer membrane biogenesis) in Brucella canis ATCC 23365.
